One subsystem of EMBL GEMs Methylophaga aminisulfidivorans MP, a genome-scale metabolic model of Methylophaga aminisulfidivorans MP: 40 reactions and 24 genes.
The model file names no subsystems; reactions are grouped by the subsystem or pathway that their identifiers have in BiGG, VMH, KEGG or MetaCyc, so a group may be only a fragment of its pathway.

1. 3-deoxy -D-manno-octulosonic -acid 8-phosphate synthase, EC 2.5.1.55
   D-Arabinose 5-phosphate + H2O + Phosphoenolpyruvate → 3-Deoxy-D-manno-octulosonate 8-phosphate + Phosphate  (cytosol)
   Genes: kdsA [WP_040576241_1]

2. 3-deoxy-manno-octulosonate-8-phosphatase, EC 3.1.3.45
   H2O + 3-Deoxy-D-manno-octulosonate 8-phosphate → 3-Deoxy-D-manno-2-octulosonate + Phosphate  (cytosol)
   Genes: WP_007146909.1

3. 3-deoxy-manno-octulosonate cytidylyltransferase, EC 2.7.7.38
   CTP + 3-Deoxy-D-manno-2-octulosonate → CMP-3-deoxy-D-manno-octulosonate + Diphosphate  (cytosol)
   Genes: WP_007146680.1

4. 3-deoxy-D-manno-octulosonic acid transferase, EC 2.4.99.12
   CMP-3-deoxy-D-manno-octulosonate + 2,3,2'3'-Tetrakis(beta-hydroxymyristoyl)-D-glucosaminyl-1,6-beta-D-glucosamine 1,4'-bisphosphate → CMP + H+ + KDO-lipid IV(A)  (cytosol)
   Genes: WP_007146945.1

5. 3-deoxy-D-manno-octulosonic acid transferase, EC 2.4.99.13
   CMP-3-deoxy-D-manno-octulosonate + KDO-lipid IV(A) → CMP + H+ + KDO(2)-lipid IV(A)  (cytosol)
   Genes: WP_007146945.1

6. Endotoxin Synthesis (lauroyl transferase), EC 2.3.1.241
   Dodecanoyl-ACP (n-C12:0ACP) + KDO(2)-lipid IV(A) → Acyl carrier protein + KDO(2)-lipid IV(A) with laurate  (cytosol)
   Genes: WP_007146946.1

7. UDP-N-acetylglucosamine acyltransferase, EC 2.3.1.129
   (R)-3-Hydroxytetradecanoyl-[acyl-carrier protein] + UDP-N-acetyl-D-glucosamine ⇌ Acyl carrier protein + UDP-3-O-(3-hydroxytetradecanoyl)-N-acetylglucosamine  (cytosol)
   Genes: lpxA [WP_007145903_1] or (acpP [WP_007145140_1] and lpxA [WP_007145903_1])

8. UDP-3-O-acetylglucosamine deacetylase, EC 3.5.1.108
   H2O + UDP-3-O-(3-hydroxytetradecanoyl)-N-acetylglucosamine → Acetate + UDP-3-O-(3-hydroxytetradecanoyl)-D-glucosamine  (cytosol)
   Genes: WP_007145998.1

9. UDP-3-O-(3-hydroxymyristoyl)glucosamine acyltransferase, EC 2.3.1.191
   (R)-3-Hydroxytetradecanoyl-[acyl-carrier protein] + UDP-3-O-(3-hydroxytetradecanoyl)-D-glucosamine → Acyl carrier protein + H+ + UDP-2,3-bis(3-hydroxytetradecanoyl)glucosamine  (cytosol)
   Genes: WP_007145905.1

10. Lipid A disaccaride synthase, EC 2.4.1.182
   2,3-Bis(3-hydroxytetradecanoyl)-beta-D-glucosaminyl 1-phosphate + UDP-2,3-bis(3-hydroxytetradecanoyl)glucosamine → H+ + Lipid A Disaccharide + UDP  (cytosol)
   Genes: WP_007144714.1

11. Tetraacyldisaccharide 4'kinase, EC 2.7.1.130
   ATP + Lipid A Disaccharide → ADP + H+ + 2,3,2'3'-Tetrakis(beta-hydroxymyristoyl)-D-glucosaminyl-1,6-beta-D-glucosamine 1,4'-bisphosphate  (cytosol)
   Genes: WP_007146678.1

12. UDP-sugar hydrolase, EC 3.6.1.54
   H2O + UDP-2,3-bis(3-hydroxytetradecanoyl)glucosamine → 2 H+ + 2,3-Bis(3-hydroxytetradecanoyl)-beta-D-glucosaminyl 1-phosphate + UMP  (cytosol)
   Genes: WP_007145953.1

13. Endotoxin Synthesis (myristoyl transferase), EC 2.3.1.243
   KDO(2)-lipid IV(A) with laurate + Myristoyl-ACP (n-C14:0ACP) → Acyl carrier protein + KDO(2)-lipid (A)  (cytosol)

14. Heptosyltransferase I (LPS core synthesis), EC 2.4
   ADP-L-glycero-D-manno-heptose + KDO(2)-lipid (A) → ADP + H+ + Heptosyl-kdo2-lipidA  (cytosol)
   Genes: WP_007144526.1

15. Heptosyltransferase II (LPS core synthesis), EC 2
   ADP-L-glycero-D-manno-heptose + Heptosyl-kdo2-lipidA → ADP + H+ + Heptosyl-heptosyl-kdo2-lipidA  (cytosol)
   Genes: WP_040576163.1

16. LPS heptose kinase I (LPS core synthesis)
   ATP + Heptosyl-heptosyl-kdo2-lipidA → ADP + H+ + Phospho-heptosyl-heptosyl-kdo2-lipidA  (cytosol)
   Genes: WP_007144532.1

17. Heptosyltransferase III (LPS core synthesis)
   ADP-L-glycero-D-manno-heptose + Phospho-heptosyl-heptosyl-kdo2-lipidA → ADP + H+ + Heptosyl-phospho-heptosyl-heptosyl-kdo2-lipidA  (cytosol)
   Genes: WP_040576137.1

18. LPS heptose kinase II (LPS core synthesis)
   ATP + Heptosyl-phospho-heptosyl-heptosyl-kdo2-lipidA → ADP + H+ + Phospho-heptosyl-phospho-heptosyl-heptosyl-kdo2-lipidA  (cytosol)

19. 3-deoxy-D-manno-octulosonic acid transferase III (LPS core biosynthesis)
   CMP-3-deoxy-D-manno-octulosonate + Phospho-heptosyl-phospho-heptosyl-heptosyl-kdo2-lipidA → CMP + H+ + Kdo-phospho-heptosyl-phospho-heptosyl-heptosyl-kdo2-lipidA  (cytosol)

20. Rhamnosyltransferase I (LPS core biosynthesis)
   DTDP-L-rhamnose + Kdo-phospho-heptosyl-phospho-heptosyl-heptosyl-kdo2-lipidA → DTDP + H+ + Inner core oligosaccharide lipid A (E coli)  (cytosol)

21. Glucosyltransferase I (LPS core synthesis)
   Inner core oligosaccharide lipid A (E coli) + UDPglucose → Glucosyl-inner core oligosaccharide lipid A + H+ + UDP  (cytosol)
   Genes: WP_083821441.1

22. Galactosyltransferase I (LPS core synthesis)
   Glucosyl-inner core oligosaccharide lipid A + UDPglucose → Galactosyl-glucosyl-inner core oligosaccharide lipid A + H+ + UDP  (cytosol)

23. Glucosyltransferase II (LPS core synthesis)
   Galactosyl-glucosyl-inner core oligosaccharide lipid A + UDPglucose → Glucosyl-galactosyl-glucosyl-inner core oligosaccharide lipid A + H+ + UDP  (cytosol)

24. Glucosyltransferase III (LPS core synthesis)
   Glucosyl-galactosyl-glucosyl-inner core oligosaccharide lipid A + UDPglucose → Glucosyl-glucosyl-galactosyl-glucosyl-inner core oligosaccharide lipid A + H+ + UDP  (cytosol)

25. Heptosyltransferase IV (LPS core synthesis), EC 2.4.1.56
   ADP-L-glycero-D-manno-heptose + Glucosyl-glucosyl-galactosyl-glucosyl-inner core oligosaccharide lipid A → ADP + Core oligosaccharide lipid A + H+  (cytosol)

26. Core oligosaccharide lipid A transport via ABC system (periplasm)
   ATP [cytosol] + Core oligosaccharide lipid A [cytosol] + H2O [cytosol] → ADP [cytosol] + H+ [cytosol] + Phosphate [cytosol] + Core oligosaccharide lipid A [periplasm]
   Genes: WP_007146677.1

27. Core oligosaccharide lipid A transport via vector (periplasm to extracellular)
   Core oligosaccharide lipid A [periplasm] → Core oligosaccharide lipid A [extracellular space]

28. Lipid A transport via ABC system (periplasm)
   ATP [cytosol] + H2O [cytosol] + KDO(2)-lipid (A) [cytosol] → ADP [cytosol] + H+ [cytosol] + Phosphate [cytosol] + KDO(2)-lipid (A) [periplasm]
   Genes: WP_007145632.1 or WP_007146677.1

29. Phosphoethanolamine transferase (c-C16:1)
   KDO(2)-lipid (A) + Phosphatidylethanolamine (dihexadec-9enoyl, n-C16:1) → 1,2-Diacyl-sn-glycerol (dihexadec-9-enoyl, n-C16:1) + Phosphoethanolamine KDO(2)-lipid (A)  (periplasm)
   Genes: WP_007146187.1

30. Phosphoethanolamine lipid A transport via vector (periplasm to extracellular)
   Phosphoethanolamine KDO(2)-lipid (A) [periplasm] → Phosphoethanolamine KDO(2)-lipid (A) [extracellular space]

31. Phosphoethanolamine transferase (c-C16:1)
   KDO(2)-lipid (A) + Phosphatidylethanolamine (dioctadec-11-enoyl, n-C18:1) → 1,2-Diacyl-sn-glycerol (dioctadec-11-enoyl, n-C18:1) + Phosphoethanolamine KDO(2)-lipid (A)  (periplasm)
   Genes: WP_007146187.1

32. Endotoxin Synthesis (palmitoleoyl ACP)
   Cis-hexadec-9-enoyl-[acyl-carrier protein] (n-C16:1) + KDO(2)-lipid IV(A) → Acyl carrier protein + KDO(2)-lipid IV(A) with palmitoleoyl  (cytosol)
   Genes: WP_007146946.1

33. Endotoxin Synthesis (myristoyl transferase)
   KDO(2)-lipid IV(A) with palmitoleoyl + Myristoyl-ACP (n-C14:0ACP) → Acyl carrier protein + Cold adapted KDO(2)-lipid (A)  (cytosol)

34. Lipid (cold) A transport via ABC system (periplasm)
   ATP [cytosol] + H2O [cytosol] + Cold adapted KDO(2)-lipid (A) [cytosol] → ADP [cytosol] + H+ [cytosol] + Phosphate [cytosol] + Cold adapted KDO(2)-lipid (A) [periplasm]
   Genes: WP_007146677.1

35. Cold lipid A transport via vector (periplasm to extracellular)
   Cold adapted KDO(2)-lipid (A) [periplasm] → Cold adapted KDO(2)-lipid (A) [extracellular space]

36. Sedoheptulose 7-phosphate isomerase, EC 5.3.1.28
   Sedoheptulose 7-phosphate → D-Glycero-D-manno-heptose 7-phosphate  (cytosol)
   Genes: WP_007144531.1

37. D-glycero-D-manno-heptose 7-phosphate kinase
   ATP + D-Glycero-D-manno-heptose 7-phosphate → ADP + D-Glycero-D-manno-heptose 1,7-bisphosphate + H+  (cytosol)
   Genes: WP_007144527.1 or WP_007144543.1

38. D-glycero-D-manno-heptose 1,7-bisphosphate phosphatase
   D-Glycero-D-manno-heptose 1,7-bisphosphate + H2O → D-Glycero-D-manno-heptose 1-phosphate + Phosphate  (cytosol)

39. D-glycero-D-manno-hepose 1-phosphate adenyltransferase, EC 2.7.7.70
   ATP + D-Glycero-D-manno-heptose 1-phosphate + H+ → ADP-D-glycero-D-manno-heptose + Diphosphate  (cytosol)
   Genes: WP_007144527.1 or WP_007144543.1

40. ADP-D-glycero-D-manno-heptose epimerase, EC 5.1.3.20
   ADP-D-glycero-D-manno-heptose → ADP-L-glycero-D-manno-heptose  (cytosol)
   Genes: WP_007144608.1

Genes: WP_007144608.1, WP_007146677.1, WP_007146946.1, WP_083821441.1, WP_007144527.1, WP_007144543.1, WP_007144532.1, WP_007144526.1, WP_040576163.1, WP_040576137.1, WP_007146680.1, WP_007146909.1, kdsA, WP_007145632.1, WP_007144714.1, WP_007146945.1, WP_007146187.1, WP_007144531.1, WP_007146678.1, WP_007145905.1, lpxA, acpP, WP_007145998.1, WP_007145953.1

Subsystem: Lipopolysaccharide Biosynthesis / Recycling